Gluconeogenesis in Colletotrichum higginsianum IMI 349063

Class: Carbohydrate biosynthesis. Proteins placed by automatic annotation (unreviewed entries).

Member: triose-phosphate isomerase (EC 5.3.1.1). Genes: CH63R_02400 (H1V2C4), CH63R_12167 (H1VS16)
  D-glyceraldehyde 3-phosphate = dihydroxyacetone phosphate [RHEA:18585]
Member: phosphoenolpyruvate carboxykinase (ATP) (EC 4.1.1.49). Genes: CH63R_06404 (A0A1B7YFE9)
  oxaloacetate + ATP = phosphoenolpyruvate + ADP + CO2 [RHEA:18617]
Member: pyruvate carboxylase (EC 6.4.1.1). Genes: CH63R_11359 (A0A1B7XY13)
  hydrogencarbonate + pyruvate + ATP = oxaloacetate + ADP + phosphate + H(+) [RHEA:20844]
